Pentose and glucuronate interconversion in Cognaticolwellia beringensis

Class: Carbohydrate metabolism. Proteins placed by automatic annotation (unreviewed entries).

Member: mannonate dehydratase (EC 4.2.1.8). Genes: uxuA (B5D82_13270, A0A222GAI8)
  D-mannonate = 2-dehydro-3-deoxy-D-gluconate + H2O [RHEA:20097]
